A KEGG organism pathway
Organism: Corynebacterium stationis (Prokaryotes > Bacteria > Actinomycetota > Corynebacterium)
Projected from a reference pathway through KEGG orthologs, so not all of it need apply to this organism.

[Genes]
* rpsA (CSTAT_07280): 30S ribosomal protein S1 [K02945]
* CSTAT_05330: 30S ribosomal protein S2 [K02967]
* CSTAT_02460: 30S ribosomal protein S3 [K02982]
* CSTAT_02600: 30S ribosomal protein S4 [K02986]
* CSTAT_02550: 30S ribosomal protein S5 [K02988]
* CSTAT_12525: 30S ribosomal protein S6 [K02990]
* CSTAT_02370: 30S ribosomal protein S7 [K02992]
* CSTAT_02535: 30S ribosomal protein S8 [K02994]
* CSTAT_02660: 30S ribosomal protein S9 [K02996]
* CSTAT_02425: 30S ribosomal protein S10 [K02946]
* CSTAT_02595: 30S ribosomal protein S11 [K02948]
* CSTAT_02365: 30S ribosomal protein S12 [K02950]
* CSTAT_02590: 30S ribosomal protein S13 [K02952]
* CSTAT_09300: 30S ribosomal protein S14 [K02954]
* CSTAT_05525: 30S ribosomal protein S15 [K02956]
* CSTAT_05235: 30S ribosomal protein S16 [K02959]
* CSTAT_02475: 30S ribosomal protein S17 [K02961]
* CSTAT_09305: 30S ribosomal protein S18 [K02963]
* CSTAT_02450: 30S ribosomal protein S19 [K02965]
* CSTAT_03820: 30S ribosomal protein S20 [K02968]
* CSTAT_02295: 50S ribosomal protein L1 [K02863]
* CSTAT_02445: 50S ribosomal protein L2 [K02886]
* CSTAT_02430: 50S ribosomal protein L3 [K02906]
* CSTAT_02435: 50S ribosomal protein L4 [K02926]
* CSTAT_02510: 50S ribosomal protein L5 [K02931]
* CSTAT_02540: 50S ribosomal protein L6 [K02933]
* CSTAT_02310: 50S ribosomal protein L7 [K02935]
* CSTAT_12515: 50S ribosomal protein L9 [K02939]
* CSTAT_02305: 50S ribosomal protein L10 [K02864]
* CSTAT_02290: 50S ribosomal protein L11 [K02867]
* CSTAT_02655: 50S ribosomal protein L13 [K02871]
* CSTAT_02500: 50S ribosomal protein L14 [K02874]
* CSTAT_02560: 50S ribosomal protein L15 [K02876]
* CSTAT_02465: 50S ribosomal protein L16 [K02878]
* CSTAT_02610: 50S ribosomal protein L17 [K02879]
* CSTAT_02545: 50S ribosomal protein L18 [K02881]
* CSTAT_05265: 50S ribosomal protein L19 [K02884]
* CSTAT_07200: 50S ribosomal protein L20 [K02887]
* CSTAT_10205: 50S ribosomal protein L21 [K02888]
* CSTAT_02455: 50S ribosomal protein L22 [K02890]
* CSTAT_02440: 50S ribosomal protein L23 [K02892]
* CSTAT_02505: 50S ribosomal protein L24 [K02895]
* CSTAT_09005: 50S ribosomal protein L25 [K02897]
* CSTAT_10200: 50S ribosomal protein L27 [K02899]
* CSTAT_09290: 50S ribosomal protein L28 [K02902]
* CSTAT_02470: 50S ribosomal protein L29 [K02904]
* CSTAT_02555: 50S ribosomal protein L30 [K02907]
* CSTAT_09285: 50S ribosomal protein L31 [K02909]
* CSTAT_09280: 50S ribosomal protein L32 [K02911]
* CSTAT_09295: 50S ribosomal protein L33 [K02913]
* CSTAT_13145: 50S ribosomal protein L34 [K02914]
* CSTAT_07205: 50S ribosomal protein L35 [K02916]
* CSTAT_10810: 50S ribosomal protein L36 [K02919]
* CSTAT_07085: 16S ribosomal RNA [K01977]
* CSTAT_09590: 16S ribosomal RNA [K01977]
* CSTAT_12455: 16S ribosomal RNA [K01977]
* CSTAT_10930: 16S ribosomal RNA [K01977]
* CSTAT_07540: 16S ribosomal RNA [K01977]
* CSTAT_10925: 23S ribosomal RNA [K01980]
* CSTAT_12450: 23S ribosomal RNA [K01980]
* CSTAT_07080: 23S ribosomal RNA [K01980]
* CSTAT_09585: 23S ribosomal RNA [K01980]
* CSTAT_07535: 23S ribosomal RNA [K01980]
* CSTAT_07075: 5S ribosomal RNA [K01985]
* CSTAT_07530: 5S ribosomal RNA [K01985]
* CSTAT_09580: 5S ribosomal RNA [K01985]
* CSTAT_12445: 5S ribosomal RNA [K01985]
* CSTAT_10920: 5S ribosomal RNA [K01985]

This pathway is Ribosome - Corynebacterium stationis.
KEGG pathway csta03010
Class: Genetic Information Processing > Translation
